Fatty acid activation in Streptosporangium roseum DSM 43021
Subsystem of EMBL GEMs Streptosporangium roseum DSM 43021, a genome-scale metabolic model of Streptosporangium roseum DSM 43021. It holds 6 reactions and 6 genes.
The model file names no subsystems; reactions are grouped by the subsystem or pathway that their identifiers have in BiGG, VMH, KEGG or MetaCyc, so a group may be only a fragment of its pathway.

1. Fatty acid  CoA ligase  hexadecanoate, EC 6.2.1.3
   ATP + CoA + Hexadecanoate (n-C16:0) -> AMP + Palmitoyl-CoA (n-C16:0CoA) + Diphosphate  (cytosol)
   Genes: WP_012889406.1 or WP_012891433.1 or WP_012891605.1 or WP_012891949.1 or WP_012893261.1 or WP_086012381.1

2. Fatty acid  CoA ligase  hexadecenoate
   ATP + CoA + Hexadecenoate (n-C16:1) -> AMP + Hexadecenoyl-CoA (n-C16:1CoA) + Diphosphate  (cytosol)
   Genes: WP_012891433.1 or WP_012891605.1 or WP_012891949.1 or WP_012893261.1 or WP_086012381.1

3. Fatty acid  CoA ligase  octadecanoate, EC 6.2.1.3
   ATP + CoA + Octadecanoate (n-C18:0) -> AMP + Diphosphate + Stearoyl-CoA (n-C18:0CoA)  (cytosol)
   Genes: WP_086012381.1

4. Fatty acid  CoA ligase  octadecenoate
   ATP + CoA + Octadecenoate (n-C18:1) -> AMP + Octadecenoyl-CoA (n-C18:1CoA) + Diphosphate  (cytosol)
   Genes: WP_012891433.1 or WP_012891605.1 or WP_012891949.1 or WP_012893261.1 or WP_086012381.1

5. Fatty-acid--CoA ligase
   ATP + CoA + Arachidic acid -> AMP + Diphosphate + Arachidyl coenzyme A  (cytosol)
   Genes: WP_086012381.1

6. Fatty-acid--CoA ligase (octanoate), EC 6.2.1.3
   ATP + CoA + Octanoate (n-C8:0) -> AMP + Octanoyl-CoA (n-C8:0CoA) + Diphosphate  (cytosol)
   Genes: WP_086012381.1

Genes: WP_012889406.1, WP_012891433.1, WP_012891605.1, WP_012891949.1, WP_012893261.1, WP_086012381.1